Organism: Mesorhizobium sangaii. Proteins placed by automatic annotation (unreviewed entries).

Member: acyl phosphate:glycerol-3-phosphate acyltransferase (EC 2.3.1.275). Genes: plsY (HNQ71_003790, A0A841P7I5)
  an acyl phosphate + sn-glycerol 3-phosphate = a 1-acyl-sn-glycero-3-phosphate + phosphate [RHEA:34075]
Member: phosphate acyltransferase (EC 2.3.1.274). Genes: plsX (HNQ71_000324, A0A841P9R1)
  a fatty acyl-[ACP] + phosphate = an acyl phosphate + holo-[ACP] [RHEA:42292]

Pathway: phospholipid metabolism (lipid metabolism) in Mesorhizobium sangaii.
